# Krtap4-13
Organism: Mus musculus (translated from human by orthology)
Identifier: Q9D7P3

Regulation collected from pathway and interaction resources:
Binding partners, no direction known: Adamtsl4 [HuRI, IntAct; PMID 25416956, 32296183]; Aqp1 [HuRI, InnateDB, IntAct; PMID 25416956, 32296183]; Chrd [HuRI, IntAct; PMID 25416956, 32296183]; Crct1 [HuRI, IntAct; PMID 25416956, 31515488, 32296183]; Creb5 [HuRI, IntAct; PMID 25416956, 32296183]; Gm38119 [HuRI, IntAct; PMID 25416956, 29892012, 32296183]; Hoxa1 [HuRI, IntAct; PMID 25416956, 32296183]; Krtap10-10 [HuRI, IntAct; PMID 25416956, 32296183]; Krtap10-20 [HuRI, IntAct; PMID 25416956, 32296183]; Krtap10-21 [HuRI, IntAct; PMID 25416956, 32296183]; Krtap10-22 [HuRI, IntAct; PMID 25416956, 32296183]; Krtap10-23 [HuRI, IntAct; PMID 25416956, 32296183]; Krtap10-24 [HuRI, IntAct; PMID 25416956, 32296183]; Krtap10-25 [HuRI, IntAct; PMID 25416956, 32296183]; Krtap10-26 [HuRI, IntAct; PMID 25416956, 32296183]; Krtap10-27 [HuRI, IntAct; PMID 25416956, 32296183]; Krtap10-28 [HuRI, IntAct; PMID 25416956, 32296183]; Krtap10-29 [HuRI, IntAct; PMID 25416956, 32296183]; Krtap10-30 [HuRI, IntAct; PMID 25416956, 32296183]; Krtap10-31 [HuRI, IntAct; PMID 25416956, 32296183]; Krtap10-32 [HuRI, IntAct; PMID 25416956, 32296183]; Krtap10-33 [HuRI, IntAct; PMID 25416956, 32296183]; Krtap10-34 [HuRI, IntAct; PMID 25416956, 32296183]; Krtap10-4 [HuRI, IntAct; PMID 25416956, 32296183]; Krtap26-1 [HuRI, IntAct; PMID 25416956, 32296183]; Krtap5-20 [HuRI, IntAct; PMID 25416956, 32296183]; Krtap5-21 [HuRI, IntAct; PMID 25416956, 32296183]; Krtap5-24 [HuRI, IntAct; PMID 25416956, 32296183]; Krtap5-25 [HuRI, IntAct; PMID 25416956, 32296183]; Krtap5-4 [HuRI, IntAct; PMID 25416956, 32296183]
Binding partners, no direction known: Krtap5-5 [HuRI, IntAct; PMID 25416956, 32296183]; Krtap9-1 [HuRI, IntAct; PMID 25416956, 32296183]; Krtap9-20 [HuRI, IntAct; PMID 25416956, 32296183]; Krtap9-21 [HuRI, IntAct; PMID 25416956, 32296183]; Krtap9-22 [HuRI, IntAct; PMID 25416956, 32296183]; Lce1a1 [HuRI, IntAct; PMID 25416956, 29892012, 32296183]; Lce1a2 [HuRI, IntAct; PMID 25416956, 29892012, 32296183]; Lce1b [HuRI, IntAct; PMID 25416956, 29892012, 32296183]; Lce1c [HuRI, IntAct; PMID 25416956, 29892012, 32296183]; Lce1d [HuRI, IntAct; PMID 25416956, 29892012, 32296183]; Lce1e [HuRI, IntAct; PMID 25416956, 29892012, 32296183]; Lce1f [HuRI, IntAct; PMID 25416956, 29892012, 32296183]; Lce1g [HuRI, IntAct; PMID 25416956, 29892012, 32296183]; Lce1i [HuRI, IntAct; PMID 25416956, 29892012, 32296183]; Lce1k [HuRI, IntAct; PMID 25416956, 29892012, 32296183]; Lce1l [HuRI, IntAct; PMID 25416956, 29892012, 32296183]; Lce3a [HuRI, IntAct; PMID 25416956, 32296183]; Lce3b [HuRI, IntAct; PMID 25416956, 32296183]; Lce3c [HuRI, IntAct; PMID 25416956, 32296183]; Lce3d [HuRI, IntAct; PMID 25416956, 32296183]; Lce3e [HuRI, IntAct; PMID 25416956, 32296183]; Lce3f [HuRI, IntAct; PMID 25416956, 32296183]; Lnx1 [HuRI, IntAct; PMID 25416956, 29892012, 32296183]; Nufip2 [HuRI, IntAct; PMID 25416956, 32296183]